Organism: Corynebacterium alimapuense. Proteins placed by automatic annotation (unreviewed entries).

Sub-pathway: 1,4-dihydroxy-2-naphthoate from chorismate
Step 2 of 7: 2-succinyl-5-enolpyruvyl-6-hydroxy-3-cyclohexene-1-carboxylic-acid synthase (EC 2.2.1.9). Genes: menD (C5L39_06460, A0A3M8K6Z6)
  isochorismate + 2-oxoglutarate + H(+) = 5-enolpyruvoyl-6-hydroxy-2-succinyl-cyclohex-3-ene-1-carboxylate + CO2 [RHEA:25593]
Step 4 of 7: o-succinylbenzoate synthase (EC 4.2.1.113). Genes: menC (C5L39_06470, A0A3M8K8Z9)
  (1R,6R)-6-hydroxy-2-succinyl-cyclohexa-2,4-diene-1-carboxylate = 2-succinylbenzoate + H2O [RHEA:10196]
Step 6 of 7: 1,4-dihydroxy-2-naphthoyl-CoA synthase (EC 4.1.3.36). Genes: menB (C5L39_06475, A0A3M8K7U0)
  2-succinylbenzoyl-CoA + H(+) = 1,4-dihydroxy-2-naphthoyl-CoA + H2O [RHEA:26562]

Pathway: 1,4-dihydroxy-2-naphthoate biosynthesis (quinol/quinone metabolism) in Corynebacterium alimapuense.
